Pathway: Caprolactam degradation - Cetorhinus maximus (basking shark)
KEGG pathway cmam00930
Organism: Cetorhinus maximus (basking shark)
Projected from a reference pathway through KEGG orthologs, so not all of it need apply to this organism.
Only part of this genome's gene assignments is listed here.
Class: Metabolism > Xenobiotics biodegradation and metabolism

Reactions:
6-Hydroxyhexanoic acid => Adipate semialdehyde. 6-Hydroxyhexanoic acid + NADP+ <=> Adipate semialdehyde + NADPH + H+ (R05231, EC 1.1.1.2). Catalysed by alcohol dehydrogenase (NADP+): akr1a1b (144692327).
